Organism: Spirodela polyrhiza
Source: PlantRegMap
Method: promoter scan with the factor's binding motif, no further support

Genes with the motif in their promoter (55):
Spipo24G0012700, Spipo27G0018400, Spipo3G0048100, Spipo2G0113700, Spipo1G0004700, Spipo0G0015000, Spipo3G0007700, Spipo13G0010500, Spipo0G0122200, Spipo19G0004300, Spipo0G0117400, Spipo27G0014900, Spipo7G0011400, Spipo14G0016700, Spipo14G0031800, Spipo7G0066300, Spipo3G0006000, Spipo7G0055400, Spipo13G0007000, Spipo7G0011600, Spipo1G0004600, Spipo9G0030100, Spipo0G0053100, Spipo23G0010100, Spipo4G0105100,
Spipo13G0020200, Spipo1G0120400, Spipo16G0043400, Spipo17G0030500, Spipo0G0028900, Spipo0G0167900, Spipo2G0105500, Spipo7G0031700, Spipo10G0049400, Spipo2G0093700, Spipo0G0055800, Spipo7G0002500, Spipo2G0046100, Spipo18G0029400, Spipo5G0007300, Spipo23G0031400, Spipo13G0055600, Spipo3G0037600, Spipo16G0018800, Spipo7G0011500, Spipo5G0047100, Spipo28G0012500, Spipo27G0001700, Spipo6G0071400, Spipo8G0039000,
Spipo8G0068000, Spipo2G0093600, Spipo23G0011400, Spipo2G0017200, Spipo1G0007100

Regulon: Spipo15G0012100 targets
